EMBL GEMs Arsenicibacter rosenii SM 1: Aromatic Acid Breakdown
Organism: Arsenicibacter rosenii SM 1
3 reactions and 2 genes.
The model file names no subsystems; reactions are grouped by the subsystem or pathway that their identifiers have in BiGG, VMH, KEGG or MetaCyc, so a group may be only a fragment of its pathway.

reaction | equation | compartment | EC | gene rule | PMID
3HOXPACt2pp: HPA permease | H+ [periplasm] + 3 Hydroxyphenylacetic acid [periplasm] -> H+ [cytosol] + 3 Hydroxyphenylacetic acid [cytosol] | several | - | WP_071506408.1 | -
3HPAOX: HPA monooxygenase | H+ + NADH + O2 + 3 Hydroxyphenylacetic acid -> H2O + NAD+ + 3-4-Dihydroxyphenylacetate | cytosol | 1.14.14.9 | - | -
PACt1: Phenylacetic acid transport via outer membrane porin | Phenylacetic acid [extracellular space] <-> Phenylacetic acid [periplasm] | several | - | WP_071505478.1 | -

Genes: WP_071506408.1, WP_071505478.1